Protein ubiquitination in Jacana jacana

Class: Protein modification. Proteins placed by automatic annotation (unreviewed entries).

Member: non-specific serine/threonine protein kinase (EC 2.7.11.1). Genes: Dcaf1 (JACJAC_R09425, A0A7L2Y9V1)
  L-seryl-[protein] + ATP = O-phospho-L-seryl-[protein] + ADP + H(+) [RHEA:17989]
  L-threonyl-[protein] + ATP = O-phospho-L-threonyl-[protein] + ADP + H(+) [RHEA:46608]
Member: small monomeric GTPase (EC 3.6.5.2). Genes: Rab40b (JACJAC_R06357, A0A7L2Y9X7), Rab40c (JACJAC_R08889, A0A7L2YQY3)
  GTP + H2O = GDP + phosphate + H(+) [RHEA:19669]
Other members. Genes: Asb10 (JACJAC_R01641, A0A7L2Y534), Dtx4 (JACJAC_R03060, A0A7L2Y5F0), Asb8 (JACJAC_R04965, A0A7L2Y7I2), Fbxo31 (JACJAC_R13164, A0A7L2Y7Y5), Rnf2 (JACJAC_R02498, A0A7L2Y803), Cul1 (JACJAC_R12196, A0A7L2Y8W7), Anapc2 (JACJAC_R05883, A0A7L2Y9W5), Fbxo45 (JACJAC_R05994, A0A7L2YAJ5), Fbxo5 (JACJAC_R00719, A0A7L2YB14), Ltn1_0 (JACJAC_R12120, A0A7L2YBE5), Asb12 (JACJAC_R07532, A0A7L2YBI1), Neurl2 (JACJAC_R04425, A0A7L2YC05), Spsb1 (JACJAC_R05709, A0A7L2YC11), Rnf166 (JACJAC_R12448, A0A7L2YCT6), Socs4 (JACJAC_R07929, A0A7L2YDA3), Asb7 (JACJAC_R00222, A0A7L2YDJ7), Klhl17 (JACJAC_R03037, A0A7L2YDL1), Asb4 (JACJAC_R12658, A0A7L2YDR3), Cish (JACJAC_R05917, A0A7L2YDZ6), Ddb1 (JACJAC_R11938, A0A7L2YER5), Spop (JACJAC_R12069, A0A7L2YF06), Smurf1 (JACJAC_R01628, A0A7L2YFN4), Asb1 (JACJAC_R06101, A0A7L2YH08), Ubac1 (JACJAC_R11687, A0A7L2YHJ3), Socs6 (JACJAC_R06778, A0A7L2YIA5), Asb3 (JACJAC_R04978, A0A7L2YIG7), Rnf185 (JACJAC_R12417, A0A7L2YIN4), Socs3 (JACJAC_R09705, A0A7L2YKI6), Asb9 (JACJAC_R04582, A0A7L2YKR4), Ube4a (JACJAC_R04629, A0A7L2YL79), Rad18 (JACJAC_R07322, A0A7L2YMA8), Socs7 (JACJAC_R13381, A0A7L2YMJ9), Spsb3 (JACJAC_R02108, A0A7L2YN12), Rnf2a (JACJAC_R02766, A0A7L2YNA3), Klhl22 (JACJAC_R10272, A0A7L2YNA8), Asb18 (JACJAC_R01114, A0A7L2YNE4), Dtx3 (JACJAC_R11067, A0A7L2YNP7), Rnf114 (JACJAC_R06231, A0A7L2YPJ5), Cul4a (JACJAC_R11798, A0A7L2YPY7), Mkrn1 (JACJAC_R11485, A0A7L2YQH2), Fbxo32 (JACJAC_R07581, A0A7L2YQP6), Asb13 (JACJAC_R06677, A0A7L2YRC8), Uhrf1 (JACJAC_R10596, A0A7L2YRE9), Fbxo25 (JACJAC_R05137, A0A7L2YSL1), Rbck1 (JACJAC_R10799, A0A7L2YT74), Asb11 (JACJAC_R04585, A0A7L2YTF8), Rnf43 (JACJAC_R04229, A0A7L2YUJ7), Rnf152 (JACJAC_R07991, A0A7L2YUX3), Ube4b (JACJAC_R05441, A0A7L2YUY8), Asb15 (JACJAC_R13037, A0A7L2YV01), Socs1_1 (JACJAC_R03787, A0A7L2YV93), Kctd21 (JACJAC_R05760, A0A7L2YVA9), Mib1 (JACJAC_R01144, A0A7L2YW54), Rnf138 (JACJAC_R01141, A0A7L2YWI9), Crbn (JACJAC_R10493, A0A7L2YXT0), Traf6 (JACJAC_R07652, A0A7L2YXV5), Siah3 (JACJAC_R03846, A0A7L2YY17), Asb5 (JACJAC_R03605, A0A7L2YYI4), Socs5 (JACJAC_R05252, A0A7L2YYX3), Spsb4 (JACJAC_R02500, A0A7L2YZI1), Klhl3 (JACJAC_R12876, A0A7L2YZK4), Asb14 (JACJAC_R11925, A0A7L2Z081), Klhl25 (JACJAC_R13189, A0A7L2Z0N9), Mib2 (JACJAC_R12942, A0A7L2Z0T4), Klhl36 (JACJAC_R12249, A0A7L2Z0Z4), Anapc16 (JACJAC_R11129, A0A7L2Z1E4), Wsb1 (JACJAC_R03027, A0A7L2Z1L4), Asb2 (JACJAC_R05015, A0A7L2Z1X1), Cul3 (JACJAC_R00911, A0A7L2Z256), Hectd1 (JACJAC_R11741, A0A7L2Z2K0), Rnf182_0 (JACJAC_R10575, A0A7L2Z2S9), Dtx3l (JACJAC_R00330, A0A7L2Z353), Tiparp (JACJAC_R08496, A0A7L2Z3Q8), Rnf146 (JACJAC_R02652, A0A7L2Z4Q3), Wsb2 (JACJAC_R03270, A0A7L2Z4W1), Siah1 (JACJAC_R01261, A0A7L2Z4Y8), Prpf19 (JACJAC_R13559, A0A7L2Z4Z8), Sh3rf3 (JACJAC_R10584, A0A7L2Z519), Znrf3 (JACJAC_R01907, A0A7L2Z5T5), Cbl (JACJAC_R07255, A0A7L2Z620), Siah2 (JACJAC_R04357, A0A7L2Z653), Dtx2 (JACJAC_R04204, A0A7L2Z695), Dtx1 (JACJAC_R03271, A0A7L2Z6H2), Ltn1_1 (JACJAC_R07943, A0A7L2Z7W9), Asb6 (JACJAC_R07071, A0A7L2Z8A4), Fbxo43 (JACJAC_R13726, A0A7L2Z8E6), Cbll1 (JACJAC_R02408, A0A7L2Z9I2), Rnf20 (JACJAC_R07746, A0A7L2ZA39), Rnf182_1 (JACJAC_R10836, A0A7L2ZAV4), Nedd4l (JACJAC_R11522, A0A7L2ZBC2)
